Lysine biosynthesis in Gardnerella greenwoodii 00703Dmash
Subsystem of 698960.3 (emmamglass/bacterialvaginosis_interactions), a genome-scale metabolic model of Gardnerella greenwoodii 00703Dmash. It holds 4 reactions and 7 genes.
The model file names no subsystems; reactions are grouped by the subsystem or pathway that their identifiers have in BiGG, VMH, KEGG or MetaCyc, so a group may be only a fragment of its pathway.
The model names genes by KEGG entries, such as pacd:EGX94_09825. These are probably homologs, not this organism's own genes.

- meso-2,6-Diaminopimelate + UDP-N-acetylmuramoyl-L-alanyl-D-glutamate + ATP -> UDP-N-acetylmuramoyl-L-alanyl-D-gamma-glutamyl-meso-2-6-diaminopimelate + ADP + Phosphate + H+ in the cytosol. Udp-N-Acetylmuramoyl-L-Alanyl-D-Glutamate:(L)-Meso-2,6-Diaminoheptanedioate Gamma-Ligase (Adp-Forming) (EC 6.3.2.13), encoded by pacd:EGX94_09825 or blo:BL1356 or smur:BWP33_05770.
- Ala-Ala + ATP + UDP-N-acetylmuramoyl-L-alanyl-D-gamma-glutamyl-meso-2-6-diaminopimelate <-> ADP + Phosphate + H+ + UDP-N-acetylmuramoyl-L-alanyl-D-glutamyl-6-carboxy-L-lysyl-D-alanyl- D-alanine in the cytosol. UDP-N-acetylmuramoyl-L-alanyl-D-glutamyl-meso-2,6-diaminopimeloyl-D-alanyl-D-alanine synthetase (EC 6.3.2.10, 6.3.2.15), encoded by slac:SKTS_14590 or gva:HMPREF0424_1105.
- 2-Oxoglutarate + N-acetyl-LL-2,6-diaminopimelate <-> L-2-Acetamido-6-oxopimelate + L-Glutamate in the cytosol. Acetyl-L,L-diaminopimelate aminotransferase (EC 2.6.1.-), encoded by sale:EPH95_01990.
- N-Succinyl-L-2,6-diaminopimelate + H2O <-> LL-2,6-Diaminopimelate + Succinate in the cytosol. N-Succinyl-LL-2,6-diaminoheptanedioate amidohydrolase (EC 3.5.1.18), encoded by stv:V470_09210.

Genes: pacd:EGX94_09825, blo:BL1356, smur:BWP33_05770, slac:SKTS_14590, gva:HMPREF0424_1105, sale:EPH95_01990, stv:V470_09210